Organism: Capsicum annuum
Source: MapMan bin assignment (PLAZA 5.0)

Genes assigned to this bin (4):
CAN.G919.8, CAN.G1014.1, CAN.G644.30, CAN.G84.47

MapMan bin: Amino acid metabolism > biosynthesis > shikimate family > phenylalanine and tyrosine > arogenate dehydratase (ADT)
Identifier: 4.1.5.2.4
Parent bin: Amino acid metabolism > biosynthesis > shikimate family > phenylalanine and tyrosine
